Pathway: Naphthalene degradation - Wenzhouxiangella marina
KEGG pathway wma00626
Organism: Wenzhouxiangella marina (Prokaryotes > Bacteria > other Gammaproteobacteria > Wenzhouxiangella)
Projected from a reference pathway through KEGG orthologs, so not all of it need apply to this organism.
Only part of this genome's gene assignments is listed here.
Class: Metabolism > Xenobiotics biodegradation and metabolism

[Reactions]
  1-Hydroxymethylnaphthalene => 1-Naphthaldehyde. 1-Hydroxymethylnaphthalene + NAD+ <=> 1-Naphthaldehyde + NADH + H+ (R06917, EC 1.1.1.1). Catalysed by S-(hydroxymethyl)glutathione dehydrogenase / alcohol dehydrogenase: WM2015_1963; alcohol dehydrogenase, propanol-preferring: WM2015_1228.
  (2-Naphthyl)methanol => 2-Naphthaldehyde. (2-Naphthyl)methanol + NAD+ <=> 2-Naphthaldehyde + NADH + H+ (R06927, EC 1.1.1.1). Catalysed by S-(hydroxymethyl)glutathione dehydrogenase / alcohol dehydrogenase: WM2015_1963; alcohol dehydrogenase, propanol-preferring: WM2015_1228.
